A KEGG organism pathway
Organism: Balaenoptera acutorostrata scammoni (minke whale) (Eukaryotes > Animals > Mammals > Artiodactyla)
Derived from the reference map by orthology, which does not show that the pathway is active here.

## Reaction sequence 1
1. (Gal)2 (GlcA)1 (Xyl)1 (Ser)1 => (Gal)2 (GlcA)1 (GlcNAc)1 (Xyl)1 (Ser)1. UDP-N-acetyl-D-glucosamine + G00157 <=> UDP + G00162 (R05930, EC 2.4.1.223). Catalysed by alpha-1,4-N-acetylglucosaminyltransferase EXTL2: EXTL2 (103001155); alpha-1,4-N-acetylglucosaminyltransferase EXTL3: EXTL3 (103009480).
2. (Gal)2 (GlcA)1 (GlcNAc)1 (Xyl)1 (Ser)1 => (Gal)2 (GlcA)2 (GlcNAc)1 (Xyl)1 (Ser)1. UDP-D-glucuronate + G00162 <=> UDP + G00163 (R05935, EC 2.4.1.225). Catalysed by glucuronyl/N-acetylglucosaminyl transferase EXT1: EXT1 (103019432); glucuronyl/N-acetylglucosaminyl transferase EXT2: EXT2 (102999728).
3. (Gal)2 (GlcA)2 (GlcNAc)1 (Xyl)1 (Ser)1 => (Gal)2 (GlcA)2 (GlcNAc)2 (Xyl)1 (Ser)1. UDP-N-acetyl-D-glucosamine + G00163 <=> UDP + G00164 (R05936, EC 2.4.1.224). Catalysed by alpha-1,4-N-acetylglucosaminyltransferase EXTL1: EXTL1 (103004222); alpha-1,4-N-acetylglucosaminyltransferase EXTL3: EXTL3.

## Reaction sequence 2 (genes listed for only part of it)
1. [Protein]-L-serine => (Xyl)1 (Ser)1. UDP-D-xylose + [Protein]-L-serine <=> UDP + G00154 (R05925, EC 2.4.2.26). Catalysed by protein xylosyltransferase: XYLT1 (103016087), XYLT2 (103016682).
2. (Xyl)1 (Ser)1 => (Gal)1 (Xyl)1 (Ser)1. UDP-D-galactose + G00154 <=> UDP + G00155 (R05926, EC 2.4.1.133). Catalysed by xylosylprotein 4-beta-galactosyltransferase: B4GALT7 (102998185).
3. (Gal)1 (Xyl)1 (Ser)1 => (Gal)2 (Xyl)1 (Ser)1. Reaction R05927. No gene is listed for this step.
4. (Gal)2 (Xyl)1 (Ser)1 => (Gal)2 (GlcA)1 (Xyl)1 (Ser)1. UDP-D-glucuronate + G00156 <=> UDP + G00157 (R05928, EC 2.4.1.135). Catalysed by galactosylgalactosylxylosylprotein 3-beta-glucuronosyltransferase 3: B3GAT3 (103002629).

## Further reactions
  G00164 + UDP-D-glucuronate <=> G00165 + UDP (R10138, EC 2.4.1.225). Catalysed by glucuronyl/N-acetylglucosaminyl transferase EXT1: EXT1; glucuronyl/N-acetylglucosaminyl transferase EXT2: EXT2.
  G00165 + UDP-N-acetyl-D-glucosamine <=> G13062 + UDP (R10139, EC 2.4.1.224). Catalysed by glucuronyl/N-acetylglucosaminyl transferase EXT1: EXT1; glucuronyl/N-acetylglucosaminyl transferase EXT2: EXT2.

## Other genes on the map
  HS3ST1 (103015413): heparan sulfate-glucosamine 3-sulfotransferase 1 [K01024; EC 2.8.2.23]
  GLCE (103008441): glucuronic acid epimerase [K01793; EC 5.1.3.17]
  HS2ST1 (103021122): heparan sulfate 2-O-sulfotransferase HS2ST1 [K02513; EC 2.8.2.-]
  HS6ST1 (102999462): heparan sulfate 6-O-sulfotransferase HS6ST1 [K02514; EC 2.8.2.-]
  NDST1 (103015700): N-deacetylase and N-sulfotransferase 1 [K02576; EC 3.5.1.-, 2.8.2.8]
  NDST2 (103006232): N-deacetylase and N-sulfotransferase 2 [K02577; EC 3.5.1.-, 2.8.2.8]
  NDST3 (103003177): N-deacetylase and N-sulfotransferase 3 [K02578; EC 3.5.1.-, 2.8.2.8]
  NDST4 (103004566): N-deacetylase and N-sulfotransferase 4 [K02579; EC 3.5.1.-, 2.8.2.8]
  HS3ST2 (103004974): heparan sulfate-glucosamine 3-sulfotransferase 2 [K07808; EC 2.8.2.29]
  HS3ST3A1 (103016406): heparan sulfate-glucosamine 3-sulfotransferase 3A1 [K07809; EC 2.8.2.30]
  LOC130705866 (130705866): [heparan sulfate]-glucosamine 3-sulfotransferase 3 [K07809; EC 2.8.2.30]
  HS6ST2 (102998684): heparan sulfate 6-O-sulfotransferase HS6ST2 [K08102; EC 2.8.2.-]
  HS6ST3 (103004218): heparan sulfate 6-O-sulfotransferase HS6ST3 [K08103; EC 2.8.2.-]
  HS3ST5 (103016478): heparan sulfate-glucosamine 3-sulfotransferase 5 [K08104; EC 2.8.2.23]

Name of this pathway: Glycosaminoglycan biosynthesis - heparan sulfate / heparin - Balaenoptera acutorostrata scammoni (minke whale)
KEGG pathway bacu00534
Class: Metabolism > Glycan biosynthesis and metabolism

Heparan sulfate (HS) and heparin (Hep) are glycosaminoglycans with repeating disaccharide units that consist of alternating residues of alpha-D-glucosamine (GlcN) and uronic acid, the latter being either beta-D-glucuronic acid (GlcA) or alpha-L-iduronic acid (IdoA). In these sugar residues, sulfation modification may be performed at various positions. Structural studies show that Hep possesses a higher degree of sulfation than HS. The biosynthesis of HS/Hep occurs with the addition of the first GlcNAc residue by EXTL3 glycosyltransferase after completion of tetrasaccharide linkage region attached to serine residue of a core protein. The chain polymeraization is then catalyzed by EXT1 and EXT2 transferases. As the chain polymerizes, HS/Hep undergoes a series of modification reactions including N-deacetylation, N-sulfation, epimerization, and subsequently O-sulfation. As final products of biosynthesis, HS is present in the form of hepran sulfate proteoglycan (HSPG) whereas Hep exists as a sugar chain without a core protein. The proteoglycan families with HS, as well as CS (chondroitin sulfate), DS (dermatan sulfate), and KS (keratan sulfate), are composed of two main types depending on the subcellular locations: cell membrane and extracellular matrix. HS/Hep has been shown to bind to a variety of molecules, such as growth factors, chemokines, morphogens, and extracellular matrix components.

## Modules complete in this genome
  Glycosaminoglycan biosynthesis, heparan sulfate backbone (M00059)
